Thiamine metabolism - Brevibacillus agri
KEGG pathway bagr00730
Organism: Brevibacillus agri (Prokaryotes > Bacteria > Bacilli > Brevibacillus)
Derived from the reference map by orthology, which does not show that the pathway is active here.
Class: Metabolism > Metabolism of cofactors and vitamins

Thiamine salvage pathway, HMP/HET => TMP (module M00899, complete in this genome):
(1) 5-(2-Hydroxyethyl)-4-methylthiazole => 4-Methyl-5-(2-phosphooxyethyl)thiazole. ATP + 5-(2-Hydroxyethyl)-4-methylthiazole <=> ADP + 4-Methyl-5-(2-phosphooxyethyl)thiazole (R04448, EC 2.7.1.50). Catalysed by hydroxyethylthiazole kinase: BA6348_11425.
(2) New starting compound: 4-Amino-5-hydroxymethyl-2-methylpyrimidine => 4-Amino-2-methyl-5-(phosphooxymethyl)pyrimidine. ATP + 4-Amino-5-hydroxymethyl-2-methylpyrimidine <=> ADP + 4-Amino-2-methyl-5-(phosphooxymethyl)pyrimidine (R03471, EC 2.7.1.49). Catalysed by hydroxymethylpyrimidine/phosphomethylpyrimidine kinase: thiD (BA6348_18470).
(3) 4-Amino-2-methyl-5-(phosphooxymethyl)pyrimidine => 4-Amino-5-hydroxymethyl-2-methylpyrimidine diphosphate. ATP + 4-Amino-2-methyl-5-(phosphooxymethyl)pyrimidine <=> ADP + 4-Amino-5-hydroxymethyl-2-methylpyrimidine diphosphate (R04509, EC 2.7.4.7). Catalysed by hydroxymethylpyrimidine/phosphomethylpyrimidine kinase: thiD.
(4) 4-Amino-5-hydroxymethyl-2-methylpyrimidine diphosphate + 4-Methyl-5-(2-phosphooxyethyl)thiazole => Thiamin monophosphate. 4-Amino-5-hydroxymethyl-2-methylpyrimidine diphosphate + 4-Methyl-5-(2-phosphooxyethyl)thiazole <=> Diphosphate + Thiamin monophosphate (R03223, EC 2.5.1.3). Catalysed by thiamine-phosphate pyrophosphorylase: BA6348_14305.

Thiamine biosynthesis, prokaryotes, AIR (+ DXP/glycine) => TMP/TPP (module M00895, partly present):
(1) Sulfur-carrier protein => Adenylyl-[sulfur-carrier protein]. Reaction R07459. No gene is listed for this step.
(2) Adenylyl-[sulfur-carrier protein] => Thiocarboxy-[sulfur-carrier protein]. [Enzyme]-S-sulfanylcysteine + Adenylyl-[sulfur-carrier protein] + Reduced acceptor <=> AMP + Thiocarboxy-[sulfur-carrier protein] + [Enzyme]-cysteine + Acceptor (R07461, EC 2.8.1.4). Catalysed by tRNA uracil 4-sulfurtransferase: BA6348_10355.
(3) New starting compound: Glycine => Iminoglycine. Glycine + Oxygen <=> Iminoglycine + Hydrogen peroxide (R07463, EC 1.4.3.19). Catalysed by glycine oxidase: thiO (BA6348_24270).
(4) 1-Deoxy-D-xylulose 5-phosphate + Iminoglycine + Thiocarboxy-[sulfur-carrier protein] => 2-[(2R,5Z)-2-Carboxy-4-methylthiazol-5(2H)-ylidene]ethyl phosphate. 1-Deoxy-D-xylulose 5-phosphate + Iminoglycine + Thiocarboxy-[sulfur-carrier protein] <=> 2-[(2R,5Z)-2-Carboxy-4-methylthiazol-5(2H)-ylidene]ethyl phosphate + Sulfur-carrier protein + 2 H2O (R10247, EC 2.8.1.10). Catalysed by thiazole synthase: BA6348_14700.
(5) 2-[(2R,5Z)-2-Carboxy-4-methylthiazol-5(2H)-ylidene]ethyl phosphate <=> 2-(2-Carboxy-4-methylthiazol-5-yl)ethyl phosphate (R09977, EC 5.3.99.10). Catalysed by thiazole tautomerase (transcriptional regulator TenI): BA6348_14300.
(6) New starting compound: Aminoimidazole ribotide => 4-Amino-2-methyl-5-(phosphooxymethyl)pyrimidine. Aminoimidazole ribotide + S-Adenosyl-L-methionine <=> 4-Amino-2-methyl-5-(phosphooxymethyl)pyrimidine + 5'-Deoxyadenosine + L-Methionine + Formate + CO (R03472, EC 4.1.99.17). Catalysed by phosphomethylpyrimidine synthase: BA6348_12880.
(7) 4-Amino-2-methyl-5-(phosphooxymethyl)pyrimidine => 4-Amino-5-hydroxymethyl-2-methylpyrimidine diphosphate. Reaction R04509 (thiD), as in step 3 of module M00899.
(8) 4-Amino-5-hydroxymethyl-2-methylpyrimidine diphosphate + 2-(2-Carboxy-4-methylthiazol-5-yl)ethyl phosphate => Thiamin monophosphate. 4-Amino-5-hydroxymethyl-2-methylpyrimidine diphosphate + 2-(2-Carboxy-4-methylthiazol-5-yl)ethyl phosphate <=> Thiamin monophosphate + Diphosphate + CO2 (R10712, EC 2.5.1.3). Catalysed by thiamine-phosphate pyrophosphorylase: BA6348_14305.
(9) Thiamin monophosphate => Thiamin diphosphate. ATP + Thiamin monophosphate <=> ADP + Thiamin diphosphate (R00617, EC 2.7.4.16). Catalysed by thiamine-monophosphate kinase: thiL (BA6348_26135).

Further reactions:
Thiamin monophosphate => Thiamine. Thiamin monophosphate + H2O <=> Thiamine + Orthophosphate (R02135, EC 3.1.3.1, 3.1.3.100). Catalysed by alkaline phosphatase: BA6348_06300; ribosome biogenesis GTPase / thiamine phosphate phosphatase: rsgA (BA6348_09055), rsgA (BA6348_12485).
Thiamine => Thiamin diphosphate. ATP + Thiamine <=> AMP + Thiamin diphosphate (R00619, EC 2.7.6.2). Catalysed by thiamine pyrophosphokinase: BA6348_04600.
Thiamin diphosphate => Thiamin monophosphate. Thiamin diphosphate + H2O <=> Thiamin monophosphate + Orthophosphate (R00615, EC 3.6.1.-). Catalysed by ribosome biogenesis GTPase / thiamine phosphate phosphatase: rsgA.
Thiamin diphosphate => Thiamin triphosphate. Thiamin diphosphate + ADP <=> Thiamin triphosphate + AMP (R11319, EC 2.7.4.3). Catalysed by adenylate kinase: BA6348_01420.
Thiamine => 4-Amino-5-hydroxymethyl-2-methylpyrimidine + 5-(2-Hydroxyethyl)-4-methylthiazole. Thiamine + H2O <=> 4-Amino-5-hydroxymethyl-2-methylpyrimidine + 5-(2-Hydroxyethyl)-4-methylthiazole + H+ (R02133, EC 3.5.99.2). Catalysed by thiaminase (transcriptional activator TenA): tenA (BA6348_14710).
N-Formyl-4-amino-5-aminomethyl-2-methylpyrimidine => 4-Amino-5-aminomethyl-2-methylpyrimidine. N-Formyl-4-amino-5-aminomethyl-2-methylpyrimidine + H2O <=> 4-Amino-5-aminomethyl-2-methylpyrimidine + Formate (R11313, EC 3.5.1.-). Catalysed by formylaminopyrimidine deformylase: BA6348_14705.
4-Amino-5-aminomethyl-2-methylpyrimidine => 4-Amino-5-hydroxymethyl-2-methylpyrimidine. 4-Amino-5-aminomethyl-2-methylpyrimidine + H2O <=> 4-Amino-5-hydroxymethyl-2-methylpyrimidine + Ammonia (R09993, EC 3.5.99.2). Catalysed by thiaminase (transcriptional activator TenA): tenA.
D-Glyceraldehyde 3-phosphate + Pyruvate => 1-Deoxy-D-xylulose 5-phosphate. Pyruvate + D-Glyceraldehyde 3-phosphate <=> 1-Deoxy-D-xylulose 5-phosphate + CO2 (R05636, EC 2.2.1.7). Catalysed by 1-deoxy-D-xylulose-5-phosphate synthase: BA6348_17385.
[Enzyme]-cysteine + L-Cysteine => [Enzyme]-S-sulfanylcysteine. [Enzyme]-cysteine + L-Cysteine <=> [Enzyme]-S-sulfanylcysteine + L-Alanine (R07460, EC 2.8.1.7). Catalysed by cysteine desulfurase: BA6348_21805, BA6348_19515, BA6348_10350.

Compounds on the reference map, across all species:
NAD+; Pyridoxal phosphate; Pyruvate; Glycine; Thiamin diphosphate; L-Tyrosine; L-Cysteine; D-Glyceraldehyde 3-phosphate; Thiamine; Thiamin monophosphate; 4-Amino-5-hydroxymethyl-2-methylpyrimidine; Thiamine acetic acid; Thiamin triphosphate; Aminoimidazole ribotide; 5-(2-Hydroxyethyl)-4-methylthiazole; 4-Methyl-5-(2-phosphooxyethyl)thiazole; 4-Amino-2-methyl-5-(phosphooxymethyl)pyrimidine; 4-Amino-5-hydroxymethyl-2-methylpyrimidine diphosphate; Thiamine aldehyde; 1-Deoxy-D-xylulose 5-phosphate; Iminoglycine; Sulfur-carrier protein; [Enzyme]-cysteine; [Enzyme]-S-sulfanylcysteine; Adenylyl-[sulfur-carrier protein]; Thiocarboxy-[sulfur-carrier protein]; N-Formyl-4-amino-5-aminomethyl-2-methylpyrimidine; 2-[(2R,5Z)-2-Carboxy-4-methylthiazol-5(2H)-ylidene]ethyl phosphate; 2-(2-Carboxy-4-methylthiazol-5-yl)ethyl phosphate; 4-Amino-5-aminomethyl-2-methylpyrimidine; ADP-5-ethyl-4-methylthiazole-2-carboxylate

Modules complete in this genome:
Thiamine salvage pathway, HMP/HET => TMP (M00899)

Related pathways:
Glycolysis / Gluconeogenesis; Purine metabolism; Glycine, serine and threonine metabolism; Cysteine and methionine metabolism; Phenylalanine, tyrosine and tryptophan biosynthesis; Vitamin B6 metabolism
